# LOC106341001 targets

Organism: Brassica oleracea
Source: PlantRegMap
Method: promoter motif matches that lie in conserved elements or pass the FunTFBS conservation filter

Targets with a functional binding site (FunTFBS) (97):
LOC106318987, LOC106295848, LOC106296447, LOC106329346, LOC106334137, LOC106293444, LOC106324969, LOC106336627, LOC106343627, LOC106334828, LOC106309455, LOC106312532, LOC106318279, LOC106298220, LOC106342986, LOC106342053, LOC106343521, LOC106304019, LOC106325757, LOC106322492, LOC106326299, LOC106331431, LOC106318850, LOC106301760, LOC106296540,
LOC106327450, LOC106335481, LOC106332378, LOC106307920, LOC106333061, LOC106342688, LOC106310928, LOC106328753, LOC106339523, LOC106340549, LOC106307232, LOC106340950, LOC106329088, LOC106324576, LOC106292475, LOC106304242, LOC106297913, LOC106333253, LOC106344982, LOC106333296, LOC106294083, LOC106335230, LOC106302919, LOC106330948, LOC106316105,
LOC106306359, LOC106332692, LOC106311547, LOC106341030, TRNAG-UCC, LOC106316735, LOC106341242, LOC106327456, LOC106298871, LOC106326228, LOC106340227, LOC106334941, LOC106301944, LOC106333086, LOC106314600, LOC106327183, LOC106301279, LOC106327019, LOC106341521, LOC106292740, LOC106302898, LOC106327007, LOC106334877, LOC106297806, LOC106318659,
LOC106333910, LOC106326738, LOC106292849, LOC106331952, LOC106320005, LOC106339956, LOC106327188, LOC106343903, LOC106325914, LOC106329491, LOC106309450, LOC106336886, LOC106314699, LOC106295354, LOC106344821, LOC106321546, LOC106310855, LOC106314809, LOC106336222, LOC106296426, LOC106319321, LOC106324879

Targets with a motif in a conserved element (292):
atp1, cob, LOC106292211, LOC106292793, LOC106293456, LOC106293611, LOC106293774, LOC106293808, LOC106294090, LOC106294706, LOC106295027, LOC106295278, LOC106296330, LOC106296367, LOC106296409, LOC106296472, LOC106296485, LOC106296824, LOC106296875, LOC106296937, LOC106297908, LOC106297924, LOC106298199, LOC106298228, LOC106298400,
LOC106298521, LOC106298525, LOC106298654, LOC106298821, LOC106298826, LOC106298864, LOC106299028, LOC106299165, LOC106299677, LOC106300578, LOC106300964, LOC106301111, LOC106301283, LOC106301852, LOC106301901, LOC106302270, LOC106302278, LOC106302397, LOC106303193, LOC106303777, LOC106304049, LOC106304268, LOC106304582, LOC106304664, LOC106304830,
LOC106304884, LOC106304977, LOC106305543, LOC106305637, LOC106305656, LOC106305709, LOC106305784, LOC106306373, LOC106306517, LOC106306662, LOC106306668, LOC106306880, LOC106307043, LOC106307093, LOC106307598, LOC106307847, LOC106307853, LOC106307877, LOC106307878, LOC106308067, LOC106308178, LOC106308771, LOC106309192, LOC106309319, LOC106309372,
LOC106309968, LOC106310075, LOC106310168, LOC106310290, LOC106310552, LOC106310585, LOC106310612, LOC106310667, LOC106310728, LOC106310735, LOC106310787, LOC106310828, LOC106311482, LOC106311515, LOC106311606, LOC106311729, LOC106311879, LOC106311906, LOC106311937, LOC106312109, LOC106312302, LOC106312362, LOC106312406, LOC106312465, LOC106312561,
LOC106312624, LOC106313392, LOC106313405, LOC106313439, LOC106313469, LOC106313487, LOC106313670, LOC106313913, LOC106313997, LOC106314072, LOC106314925, LOC106314995, LOC106315344, LOC106315544, LOC106315647, LOC106315731, LOC106316030, LOC106316059, LOC106316269, LOC106316387, LOC106316436, LOC106316671, LOC106316918, LOC106317308, LOC106317320,
LOC106317421, LOC106317493, LOC106318062, LOC106318184, LOC106318209, LOC106318267, LOC106318297, LOC106318393, LOC106318461, LOC106318535, LOC106318807, LOC106318821, LOC106318924, LOC106319406, LOC106319597, LOC106319653, LOC106319680, LOC106319759, LOC106320311, LOC106320327, LOC106320667, LOC106320790, LOC106320891, LOC106321027, LOC106321038,
LOC106321076, LOC106321356, LOC106322418, LOC106322465, LOC106322480, LOC106322979, LOC106323150, LOC106323503, LOC106324256, LOC106324683, LOC106324793, LOC106324964, LOC106325048, LOC106325285, LOC106325402, LOC106325411, LOC106325542, LOC106325575, LOC106325681, LOC106325872, LOC106325918, LOC106326112, LOC106326360, LOC106326598, LOC106326759,
LOC106326990, LOC106326992, LOC106327090, LOC106327127, LOC106327302, LOC106327382, LOC106327440, LOC106327476, LOC106327487, LOC106327648, LOC106327660, LOC106327734, LOC106327735, LOC106328014, LOC106328103, LOC106328126, LOC106328258, LOC106328291, LOC106328866, LOC106328997, LOC106329261, LOC106329337, LOC106329363, LOC106329404, LOC106329468,
LOC106329470, LOC106329483, LOC106329624, LOC106329717, LOC106329928, LOC106330117, LOC106330295, LOC106330495, LOC106330623, LOC106331519, LOC106331530, LOC106331721, LOC106331798, LOC106331843, LOC106331935, LOC106332384, LOC106332415, LOC106332699, LOC106332735, LOC106332760, LOC106332875, LOC106332935, LOC106333022, LOC106333174, LOC106333315,
LOC106333435, LOC106333619, LOC106333761, LOC106333779, LOC106333846, LOC106334083, LOC106334261, LOC106334544, LOC106334626, LOC106334846, LOC106335150, LOC106335370, LOC106335373, LOC106335526, LOC106335562, LOC106335808, LOC106335973, LOC106336027, LOC106336198, LOC106336681, LOC106336819, LOC106336821, LOC106337048, LOC106337195, LOC106337208,
LOC106338014, LOC106338723, LOC106339060, LOC106339066, LOC106339220, LOC106339323, LOC106339426, LOC106339496, LOC106339552, LOC106339861, LOC106340229, LOC106340231, LOC106340401, LOC106340463, LOC106340738, LOC106341196, LOC106341215, LOC106341422, LOC106341861, LOC106341911, LOC106341952, LOC106342347, LOC106342668, LOC106342804, LOC106342859,
LOC106342912, LOC106343017, LOC106343023, LOC106343717, LOC106343718, LOC106343932, LOC106343957, LOC106343967, LOC106343993, LOC106344285, LOC106344522, LOC106344551, rps4, TRNAA-AGC, TRNAF-GAA, TRNAI-UAU, TRNAP-UGG

Product: probable WRKY transcription factor 59
